Ap1m1
Organism: Rattus norvegicus (translated from human by orthology)
Evidence: text mining, prediction, high-throughput screens or automatic expansion of pathway diagrams; not curated as such by hand
Identifier: A0A8I6AJ52

Text-mined or predicted regulation:
- Transcription factors without a cited paper, each regulates transcription of Ap1m1: A0A8I5ZMQ8, Egr1, Esr1, Foxa1, Gata2, Tal1 [PAZAR, DoRothEA confidence D]; A0A8I6GBK7, A6IHA5, Adnp, Ascl1, Hsf1, Nr2f1, Snapc4, Srebf2, Zfp1007l1, Zfp273l-ps1 [ReMap, DoRothEA confidence D]; E2f4 [ARACNe-GTEx, PAZAR, DoRothEA confidence D]; Ets1 [HOCOMOCO, JASPAR, PAZAR, DoRothEA confidence C]; Gata3, Hnf4a [JASPAR, PAZAR, DoRothEA confidence C]